Organism: Clostridium neonatale. Proteins placed by automatic annotation (unreviewed entries).

Sub-pathway: L-lactaldehyde and glycerone phosphate from L-fucose
Step 1 of 3: L-fucose isomerase (EC 5.3.1.25). Genes: fucI (CQ394_14130, A0A2A7MFA9), fucI (CQ394_06615, A0A2A7MIN1)
  L-fucose = L-fuculose [RHEA:17233]

Pathway: L-fucose degradation (carbohydrate degradation) in Clostridium neonatale.
